Proline biosynthesis in Paremcibacter congregatus ZYLT

Genome GCF_006385135.1 (Alphaproteobacteria); 4 of 4 orthologous groups present.

- ProB, Glutamate 5-kinase (COG0263; EC 2.7.2.11): FIV45_RS10010 (WP_099474982.1, 254 aa), FIV45_RS15640 (WP_099473274.1, 381 aa)
- ProA, Gamma-glutamyl phosphate reductase (COG0014; EC 1.2.1.41): FIV45_RS15645 (WP_099473275.1, 422 aa)
- ProC, Pyrroline-5-carboxylate reductase (COG0345; EC 1.5.1.2): FIV45_RS07965 (WP_099471837.1, 280 aa)
- OCDMu, Ornithine cyclodeaminase (COG2423; EC 4.3.1.12): FIV45_RS03025 (WP_204601958.1, 353 aa), FIV45_RS03175 (WP_099470925.1, 319 aa), FIV45_RS07905 (WP_099471826.1, 354 aa), FIV45_RS14025 (WP_099475118.1, 316 aa)
